Organism: Candidatus Eisenbacteria bacterium, genome GCA_020349905.1 (Other_Bacteria); 7 of 11 orthologous groups of one pathway present.

- Gdh, Glucose 1-dehydrogenase (COG1063; EC 1.1.1.47): JSW03_04955 (UCF79594.1, 370 aa)
- Gnl, Gluconolactonase (COG3386; EC 3.1.1.17): JSW03_08170 (UCF78076.1, 713 aa), JSW03_09615 (UCF78345.1, 539 aa), JSW03_10135 (UCF78439.1, 631 aa)
- Gad, Gluconate dehydratase (COG4948; EC 4.2.1.39): JSW03_05640 (UCF79722.1, 339 aa)
- CutA, Glyceraldehyde dehydrogenase large chain (COG1529; EC 1.2.99.8): JSW03_06705 (UCF77798.1, 692 aa), JSW03_07175 (UCF77888.1, 759 aa), JSW03_07190 (UCF77891.1, 792 aa), JSW03_11565 (UCF78691.1, 954 aa)
- CutB, Glyceraldehyde dehydrogenase medium chain (COG1319; EC 1.2.99.8): JSW03_07185 (UCF77890.1, 282 aa), JSW03_07195 (UCF77892.1, 286 aa), JSW03_11570 (UCF78692.1, 294 aa)
- CutC, Glyceraldehyde dehydrogenase small chain (COG2080; EC 1.2.99.8): JSW03_06710 (UCF77799.1, 160 aa), JSW03_07180 (UCF77889.1, 160 aa), JSW03_07200 (UCF77893.1, 179 aa), JSW03_11565 (UCF78691.1, 954 aa)
- GckA, Glycerate 2-kinase (COG2379; EC 2.7.1.165): JSW03_01960 (UCF79048.1, 451 aa)
Not found in this genome: Gld (COG2303), GntK (COG3265), GntF (COG1070), GarK (COG1929)

Pathway or system: Non-phosphorylated Entner-Doudoroff pathway.
